Pathway: Alanine, aspartate and glutamate metabolism - Neomoorella carbonis
KEGG pathway ncj00250
Organism: Neomoorella carbonis (Prokaryotes > Bacteria > Clostridia > Neomoorella)
Projected from a reference pathway through KEGG orthologs, so not all of it need apply to this organism.
Only part of this genome's gene assignments is listed here.
Class: Metabolism > Amino acid metabolism

Reactions
Succinate semialdehyde => Succinate. Succinate semialdehyde + NAD+ + H2O <=> Succinate + NADH + H+ (R00713, EC 1.2.1.16). Catalysed by succinate-semialdehyde dehydrogenase / glutarate-semialdehyde dehydrogenase: gabD (MCACP_24120).
Succinate semialdehyde => Succinate. Succinate semialdehyde + NADP+ + H2O <=> Succinate + NADPH + H+ (R00714, EC 1.2.1.16, 1.2.1.79). Catalysed by succinate-semialdehyde dehydrogenase / glutarate-semialdehyde dehydrogenase: gabD.
L-Glutamate <=> Ammonia + 2-Oxoglutarate. L-Glutamate + NADP+ + H2O <=> 2-Oxoglutarate + Ammonia + NADPH + H+ (R00248, EC 1.4.1.13). Catalysed by glutamate synthase (NADPH) small chain: gltD (MCACP_16680).
L-Glutamine + 2-Oxoglutarate => L-Glutamate. 2 L-Glutamate + NADP+ <=> L-Glutamine + 2-Oxoglutarate + NADPH + H+ (R00114, EC 1.4.1.13). Catalysed by glutamate synthase (NADPH) small chain: gltD.
L-Glutamate => L-Glutamine. ATP + L-Glutamate + Ammonia <=> ADP + Orthophosphate + L-Glutamine (R00253, EC 6.3.1.2). Catalysed by glutamine synthetase: glnA_1 (MCACP_14920), glnA_2 (MCACP_15160), glnA_3 (MCACP_15180), glnA_4 (MCACP_19580).
L-Glutamine => Ammonia + L-Glutamate. L-Glutamine + H2O <=> L-Glutamate + Ammonia (R00256, EC 3.5.1.2, 6.3.5.5). Catalysed by carbamoyl-phosphate synthase large subunit: carB (MCACP_09250); carbamoyl-phosphate synthase small subunit: carA_1 (MCACP_09240); phosphoribosylformylglycinamidine synthase subunit PurQ / glutaminase: purQ (MCACP_22810).
L-Glutamine => Carbamoyl phosphate. 2 ATP + L-Glutamine + HCO3- + H2O <=> 2 ADP + Orthophosphate + L-Glutamate + Carbamoyl phosphate (R00575, EC 6.3.5.5). Catalysed by carbamoyl-phosphate synthase large subunit: carB; carbamoyl-phosphate synthase small subunit: carA_1.
L-Glutamine => D-Glucosamine 6-phosphate. L-Glutamine + D-Fructose 6-phosphate <=> L-Glutamate + D-Glucosamine 6-phosphate (R00768, EC 2.6.1.16). Catalysed by glutamine---fructose-6-phosphate transaminase (isomerizing): glmS_2 (MCACP_24920).
L-Glutamine => 5-Phosphoribosylamine. 5-Phosphoribosylamine + Diphosphate + L-Glutamate <=> L-Glutamine + 5-Phospho-alpha-D-ribose 1-diphosphate + H2O (R01072, EC 2.4.2.14). Catalysed by amidophosphoribosyltransferase: purF (MCACP_22790).
L-Aspartate <=> Oxaloacetate. L-Aspartate + 2-Oxoglutarate <=> Oxaloacetate + L-Glutamate (R00355, EC 2.6.1.1). Catalysed by aspartate aminotransferase: MCACP_16380.
L-Aspartate => Fumarate. L-Aspartate <=> Fumarate + Ammonia (R00490, EC 4.3.1.1). Catalysed by aspartate ammonia-lyase: aspA (MCACP_14650).
L-Aspartate <=> L-Asparagine. ATP + L-Aspartate + L-Glutamine + H2O <=> AMP + Diphosphate + L-Asparagine + L-Glutamate (R00578, EC 6.3.5.4). Catalysed by asparagine synthase (glutamine-hydrolysing): asnO (MCACP_21170).
L-Aspartate => N6-(1,2-Dicarboxyethyl)-AMP. GTP + IMP + L-Aspartate <=> GDP + Orthophosphate + N6-(1,2-Dicarboxyethyl)-AMP (R01135, EC 6.3.4.4). Catalysed by adenylosuccinate synthase: purA (MCACP_26140).
N6-(1,2-Dicarboxyethyl)-AMP => Fumarate. N6-(1,2-Dicarboxyethyl)-AMP <=> Fumarate + AMP (R01083, EC 4.3.2.2). Catalysed by adenylosuccinate lyase: purB (MCACP_22840).
L-Aspartate => N-Carbamoyl-L-aspartate. Carbamoyl phosphate + L-Aspartate <=> Orthophosphate + N-Carbamoyl-L-aspartate (R01397, EC 2.1.3.2). Catalysed by aspartate carbamoyltransferase catalytic subunit: pyrB (MCACP_23840).
L-Aspartate => N-(L-Arginino)succinate. ATP + L-Citrulline + L-Aspartate <=> AMP + Diphosphate + N-(L-Arginino)succinate (R01954, EC 6.3.4.5). Catalysed by argininosuccinate synthase: argG (MCACP_25520).
N-(L-Arginino)succinate => Fumarate. N-(L-Arginino)succinate <=> Fumarate + L-Arginine (R01086, EC 4.3.2.1). Catalysed by argininosuccinate lyase: argH_1 (MCACP_25510), argH_2 (MCACP_25740).
